Organism: Lonicera japonica
Source: MapMan bin assignment (PLAZA 5.0)

Component (3):
Lj2C827G11 Lj5A97T98 Lj9A478T88

Component (2):
Lj5A270G68, Lj9A297T62

MapMan bin: Protein biosynthesis > translation elongation > eEF1 aminoacyl-tRNA binding factor activity > eEF1B eEF1A-GDP-recycling complex
Identifier: 17.5.1.2
Parent bin: Protein biosynthesis > translation elongation > eEF1 aminoacyl-tRNA binding factor activity
Child terms with annotated genes: Protein biosynthesis > translation elongation > eEF1 aminoacyl-tRNA binding factor activity > eEF1B eEF1A-GDP-recycling complex > component eEF1B-beta/-delta (3); Protein biosynthesis > translation elongation > eEF1 aminoacyl-tRNA binding factor activity > eEF1B eEF1A-GDP-recycling complex > component eEF1B-gamma (2)
